# Smith-Lemli-Opitz Syndrome pathway

Organism: Rattus rattus
Source: Rat Genome Database Pathway Ontology annotations
Evidence codes: ISO sequence orthology

An autosomal recessive disorder due to altered cholesterol metabolism.

Genes annotated directly: ISO from SMPDB (21):
Idi1 Lss Fdft1 Nsdhl LOC116904123 Lipa Hmgcs1 Soat1 Dhcr24 Tm7sf2 Ebp Hsd17b7 Ggps1 Sc5d Mvd Fdps Mvk Hmgcr Msmo1 Sqle Pmvk

Identifier: PW:0001650
Synonyms: Rutledge lethal multiple congenital anomaly syndrome pathway; Smith-Opitz-Inborn syndrome pathway
Parent terms: is a inborn error of lipid metabolism pathway; is a inborn error of steroid metabolism pathway
